Antigen processing and presentation - Rhinopithecus bieti (black snub-nosed monkey)
KEGG pathway rbb04612
Organism: Rhinopithecus bieti (black snub-nosed monkey) (Eukaryotes > Animals > Mammals > Primates)
Derived from the reference map by orthology, which does not show that the pathway is active here.
Class: Organismal Systems > Immune system

Interactions and regulation (reference wiring, genes placed by orthology)
IFNG activates PSME1/PSME2/PSME3.
TNF activates PSME1/PSME2/PSME3.
TAPBP binds 108543093 [MHC1] group (108543093 [MHC1], 108543097 [MHC1], 108525667 [MHC1], 108528429 [MHC1], 108528432 [MHC1], 108528436 [MHC1], 108522562 [MHC1]) and TAP1/TAP2.
108543093 [MHC1] group changes state to 108543093 [MHC1] group.
108543093 [MHC1] group activates KLRD1 group (KLRD1, 108542130 [KLRC1], 108542146 [KLRC2_3], 108542145 [KLRC4], 108522013 [KIR3DL], 108522014 [KIR3DL], 108518726 [KIR3DL], 108521201 [KIR3DL], 108521206 [KIR3DL]).
CD8A/CD8B binds 108543093 [MHC1] group.
LGMN activates CD74.
CD74 changes state to CD74.
CTSB group (CTSB, CTSL, CTSS, 108543421 [CTSL], 108521151 [CTSL]) activates CD74.
108540290 [MHC2] group (108540290 [MHC2], 108540291 [MHC2], 108540294 [MHC2], 108512973 [MHC2], 108512974 [MHC2], 108512982 [MHC2], 108512983 [MHC2], 108512984 [MHC2], 108512985 [MHC2], 108519881 [MHC2], 108519884 [MHC2], 108519885 [MHC2]) activates CD74.
CD4 binds 108540290 [MHC2] group.
CIITA activates RFX5/RFXANK/RFXAP, CREB1 and NFYA/NFYB/NFYC.
108540290 [MHC2] group changes state to 108540290 [MHC2] group.

Genes
IFNG (108532274): LOW QUALITY PROTEIN: interferon gamma [K04687]
TNF (108520255): tumor necrosis factor isoform X1 [K03156]
PSME1 (108540932): proteasome activator complex subunit 1 isoform X1 [K06696]
PSME2 (108540935): proteasome activator complex subunit 2 isoform X1 [K06697]
PSME3 (108526776): proteasome activator complex subunit 3 isoform X1 [K06698]
108520227: heat shock 70 kDa protein 1 [K03283]
108520228: heat shock 70 kDa protein 1-like [K03283]
HSPA8 (108531954): LOW QUALITY PROTEIN: heat shock cognate 71 kDa protein [K03283]
108528791: heat shock cognate 71 kDa protein [K03283]
HSPA6 (108542584): LOW QUALITY PROTEIN: heat shock 70 kDa protein 6 [K03283]
HSPA2 (108542412): LOW QUALITY PROTEIN: heat shock-related 70 kDa protein 2 [K26598]
HSPA4 (108529570): LOW QUALITY PROTEIN: heat shock 70 kDa protein 4 [K09489]
HSP90AA1 (108542298): LOW QUALITY PROTEIN: heat shock protein HSP 90-alpha [K04079]
HSP90AB1 (108533442): LOW QUALITY PROTEIN: heat shock protein HSP 90-beta [K04079]
108537061: LOW QUALITY PROTEIN: heat shock protein HSP 90-alpha-like [K04079]
108543093: class I histocompatibility antigen, Gogo-B*0101 alpha chain-like [K06751]
108543097: class I histocompatibility antigen, Gogo-B*0101 alpha chain-like isoform X1 [K06751]
108525667: HLA class I histocompatibility antigen, B-38 alpha chain isoform X1 [K06751]
108528429: mamu class I histocompatibility antigen, alpha chain F [K06751]
108528432: saoe class I histocompatibility antigen, C alpha chain-like isoform X1 [K06751]
108528436: HLA class I histocompatibility antigen, A-11 alpha chain isoform X1 [K06751]
108522562: popy class I histocompatibility antigen, alpha chain E isoform X1 [K06751]
HSPA5 (108531361): 78 kDa glucose-regulated protein [K09490; EC 5.6.1.10]
CANX (108523361): calnexin [K08054]
B2M (108521289): beta-2-microglobulin isoform X1 [K08055]
PDIA3 (108521293): protein disulfide-isomerase A3 [K08056; EC 5.3.4.1]
CALR (108544097): calreticulin [K08057]
108531812: calreticulin [K08057]
TAPBP (108540276): tapasin isoform X1 [K08058]
TAP1 (108512976): antigen peptide transporter 1 [K05653; EC 7.4.2.14]
TAP2 (108512981): antigen peptide transporter 2 [K05654; EC 7.4.2.14]
CD8A (108518880): T-cell surface glycoprotein CD8 alpha chain isoform X1 [K06458]
CD8B (108518881): T-cell surface glycoprotein CD8 beta chain isoform X1 [K06459]
108522013: killer cell immunoglobulin-like receptor 3DS1 isoform X1 [K07980]
108522014: killer cell immunoglobulin-like receptor 3DL2 [K07980]
108518726: killer cell immunoglobulin-like receptor 3DL3 isoform X1 [K07980]
108521201: putative killer cell immunoglobulin-like receptor-like protein KIR3DX1 [K07980]
108521206: putative killer cell immunoglobulin-like receptor-like protein KIR3DX1 [K07980]
108542130: NKG2-A/NKG2-B type II integral membrane protein-like [K06541]
108542146: LOW QUALITY PROTEIN: NKG2-C type II integral membrane protein-like [K24233]
108542145: NKG2-F type II integral membrane protein-like [K24234]
KLRD1 (108542154): natural killer cells antigen CD94 isoform X1 [K06516]
IFI30 (108534224): gamma-interferon-inducible lysosomal thiol reductase [K08059]
LGMN (108519101): legumain [K01369; EC 3.4.22.34]
CTSB (108536689): cathepsin B isoform X1 [K01363; EC 3.4.22.1]
108540290: HLA class II histocompatibility antigen, DP beta 1 chain-like [K06752]
108540291: HLA class II histocompatibility antigen, DP beta 1 chain [K06752]
108540294: HLA class II histocompatibility antigen, DP alpha 1 chain [K06752]
108512973: HLA class II histocompatibility antigen, DM beta chain isoform X1 [K06752]
108512974: HLA class II histocompatibility antigen, DM alpha chain isoform X1 [K06752]
108512982: HLA class II histocompatibility antigen, DO beta chain [K06752]
108512983: HLA class II histocompatibility antigen, DQ beta 1 chain [K06752]
108512984: HLA class II histocompatibility antigen, DQ alpha 1 chain [K06752]
108512985: HLA class II histocompatibility antigen, DO alpha chain isoform X1 [K06752]
108519881: mamu class II histocompatibility antigen, DR alpha chain [K06752]
108519884: HLA class II histocompatibility antigen, DRB1-13 beta chain isoform X1 [K06752]
108519885: HLA class II histocompatibility antigen, DR beta 5 chain [K06752]
CD74 (108532043): HLA class II histocompatibility antigen gamma chain isoform X1 [K06505]
CTSL (108521156): cathepsin L1 [K01365; EC 3.4.22.15]
108543421: cathepsin L1-like [K01365; EC 3.4.22.15]
108521151: LOW QUALITY PROTEIN: putative inactive cathepsin L-like protein CTSL3P [K01365; EC 3.4.22.15]
CTSS (108533262): cathepsin S [K01368; EC 3.4.22.27]
CD4 (108542050): T-cell surface glycoprotein CD4 isoform X1 [K06454]
CIITA (108541217): LOW QUALITY PROTEIN: MHC class II transactivator [K08060; EC 2.7.11.1]
RFX5 (108533234): DNA-binding protein RFX5 [K08061]
RFXANK (108515646): DNA-binding protein RFXANK isoform X1 [K08062]
RFXAP (108516591): regulatory factor X-associated protein [K08063]
CREB1 (108540349): cyclic AMP-responsive element-binding protein 1 isoform X1 [K05870]
NFYA (108528378): nuclear transcription factor Y subunit alpha isoform X1 [K08064]
NFYB (108544257): nuclear transcription factor Y subunit beta [K08065]
NFYC (108530393): nuclear transcription factor Y subunit gamma isoform X1 [K08066]

Related pathways
Proteasome; Natural killer cell mediated cytotoxicity; T cell receptor signaling pathway
